MapMan bin: Vesicle trafficking > ER export trafficking > Coat protein II (COPII) coatomer machinery > coat protein recruiting > small GTPase (Sar1)
Species: Tarenaya hassleriana
Database: MapMan bin assignment (PLAZA 5.0)
Identifier: 22.1.1.2.1
Parent bin: Vesicle trafficking > ER export trafficking > Coat protein II (COPII) coatomer machinery > coat protein recruiting

Genes assigned to this bin (7):
THA.LOC104801303, THA.LOC104808008, THA.LOC104816883, THA.LOC104802702, THA.LOC104820680, THA.LOC104802197, THA.LOC104827090
